Organism: Chimaeribacter arupi. Proteins placed by automatic annotation (unreviewed entries).

Sub-pathway: (R)-lactate from methylglyoxal
Step 1 of 2: lactoylglutathione lyase (EC 4.4.1.5). Genes: CYR34_00915 (A0A2N5ESY6)
  (R)-S-lactoylglutathione = methylglyoxal + glutathione [RHEA:19069]
Step 2 of 2: hydroxyacylglutathione hydrolase (EC 3.1.2.6). Genes: gloB (CYR34_08730, A0A2N5ENQ8)
  an S-(2-hydroxyacyl)glutathione + H2O = a 2-hydroxy carboxylate + glutathione + H(+) [RHEA:21864]

Pathway: methylglyoxal degradation (secondary metabolite metabolism) in Chimaeribacter arupi.
